MapMan bin: Amino acid metabolism > degradation > branched-chain amino acid > 3-hydroxyisobutyryl-CoA hydrolase (CHY)
Species: Brassica oleracea
Database: MapMan bin assignment (PLAZA 5.0)
Identifier: 4.2.7.4
Parent bin: Amino acid metabolism > degradation > branched-chain amino acid

Genes assigned to this bin (5):
- BolC2t12562H
- BolC3t21070H
- BolC4t27370H
- BolC6t37853H
- BolC7t42693H
